# Ascorbate and aldarate metabolism - Basfia succiniciproducens
KEGG pathway bsun00053
Organism: Basfia succiniciproducens (Prokaryotes > Bacteria > other Gammaproteobacteria > Basfia)
Derived from the reference map by orthology, which does not show that the pathway is active here.
Class: Metabolism > Carbohydrate metabolism

Ascorbate degradation, ascorbate => D-xylulose-5P (module M00550, complete in this genome)
(1) Ascorbate => L-Ascorbate 6-phosphate. Protein N(pi)-phospho-L-histidine + Ascorbate <=> Protein histidine + L-Ascorbate 6-phosphate (R07671, EC 2.7.1.194). Catalysed by ascorbate PTS system EIIA or EIIAB component: A4G13_08925, cmtB (A4G13_09265); ascorbate PTS system EIIB component: A4G13_08930, A4G13_09270; ascorbate PTS system EIIC component: A4G13_09275.
(2) L-Ascorbate 6-phosphate => 3-Dehydro-L-gulonate 6-phosphate. L-Ascorbate 6-phosphate + H2O <=> 3-Dehydro-L-gulonate 6-phosphate (R07677, EC 3.1.1.-). Catalysed by L-ascorbate 6-phosphate lactonase: A4G13_08935.
(3) 3-Dehydro-L-gulonate 6-phosphate => L-Xylulose 5-phosphate. 3-Dehydro-L-gulonate 6-phosphate + H+ <=> L-Xylulose 5-phosphate + CO2 (R07125, EC 4.1.1.85). Catalysed by 3-dehydro-L-gulonate-6-phosphate decarboxylase: ulaD (A4G13_08920), ulaD (A4G13_09080).
(4) L-Xylulose 5-phosphate => L-Ribulose 5-phosphate. L-Ribulose 5-phosphate <=> L-Xylulose 5-phosphate (R03244, EC 5.1.3.22). Catalysed by L-ribulose-5-phosphate 3-epimerase: A4G13_09035.
(5) L-Ribulose 5-phosphate <=> D-Xylulose 5-phosphate (R05850, EC 5.1.3.4). Catalysed by L-ribulose-5-phosphate 4-epimerase: A4G13_09030.

Further reactions
* L-Gulonate <=> L-Gulono-1,4-lactone. L-Gulono-1,4-lactone + H2O <=> L-Gulonate (R02933, EC 3.1.1.17). Catalysed by gluconolactonase: A4G13_01230.
* D-Glucuronolactone <=> D-Glucarate. D-Glucuronolactone + NAD+ + 2 H2O <=> D-Glucarate + NADH + H+ (R02957, EC 1.2.1.3). Catalysed by aldehyde dehydrogenase (NAD+): A4G13_05210, A4G13_07585.
* D-Glucarate <=> 5-Dehydro-4-deoxy-D-glucarate. D-Glucarate <=> 5-Dehydro-4-deoxy-D-glucarate + H2O (R02752, EC 4.2.1.40). Catalysed by glucarate dehydratase: A4G13_01250.
* 2,5-Dioxopentanoate <=> 2-Oxoglutarate. 2,5-Dioxopentanoate + NADP+ + H2O <=> 2-Oxoglutarate + NADPH + H+ (R00264, EC 1.2.1.3). Catalysed by aldehyde dehydrogenase (NAD+): A4G13_05210, A4G13_07585.
* 5-Dehydro-4-deoxy-D-glucarate <=> 2-Hydroxy-3-oxopropanoate + Pyruvate. 5-Dehydro-4-deoxy-D-glucarate <=> Pyruvate + 2-Hydroxy-3-oxopropanoate (R02754, EC 4.1.2.20). Catalysed by 2-dehydro-3-deoxyglucarate aldolase: A4G13_01255.
* 2-Hydroxy-3-oxopropanoate + Pyruvate <=> 2-Dehydro-3-deoxy-D-glucarate (R03277, EC 4.1.2.20). Catalysed by 2-dehydro-3-deoxyglucarate aldolase: A4G13_01255.
* D-Glucarate <=> 2-Dehydro-3-deoxy-D-glucarate. D-Glucarate <=> 2-Dehydro-3-deoxy-D-glucarate + H2O (R08056, EC 4.2.1.40). Catalysed by glucarate dehydratase: A4G13_01250.
* 3-Dehydro-L-gulonate <=> (4R,5S)-4,5,6-Trihydroxy-2,3-dioxohexanoate. 3-Dehydro-L-gulonate + NAD+ <=> (4R,5S)-4,5,6-Trihydroxy-2,3-dioxohexanoate + NADH + H+ (R02637, EC 1.1.1.130). Catalysed by 3-dehydro-L-gulonate 2-dehydrogenase: A4G13_09070.
* 3-Dehydro-L-gulonate <=> (4R,5S)-4,5,6-Trihydroxy-2,3-dioxohexanoate. 3-Dehydro-L-gulonate + NADP+ <=> (4R,5S)-4,5,6-Trihydroxy-2,3-dioxohexanoate + NADPH + H+ (R02639, EC 1.1.1.130). Catalysed by 3-dehydro-L-gulonate 2-dehydrogenase: A4G13_09070.
* D-Galactarate <=> 5-Dehydro-4-deoxy-D-glucarate. D-Galactarate <=> 5-Dehydro-4-deoxy-D-glucarate + H2O (R05608, EC 4.2.1.42). Catalysed by galactarate dehydratase: A4G13_01275.
* 3-Dehydro-L-gulonate => 3-Dehydro-L-gulonate 6-phosphate. 3-Dehydro-L-gulonate + ATP <=> 3-Dehydro-L-gulonate 6-phosphate + ADP (R07127, EC 2.7.1.53). Catalysed by L-xylulokinase: A4G13_05490, A4G13_09040.

Modules complete in this genome
* Ascorbate degradation, ascorbate => D-xylulose-5P (M00550)
